# PH01000006G2680 targets

Organism: Phyllostachys heterocycla
Source: PlantRegMap
Method: promoter scan with the factor's binding motif, no further support

Genes with the motif in their promoter (1038):
PH01002460G0040, PH01000816G0680, PH01000825G0670, PH01001258G0050, PH01000064G1600, PH01002649G0190, PH01000500G0540, PH01000639G0510, PH01000032G2010, PH01001944G0040, PH01002245G0380, PH01000855G0420, PH01000066G1270, PH01000961G0430, PH01000562G0750, PH01001006G0170, PH01000892G0300, PH01000855G0040, PH01000547G0500, PH01001940G0100, PH01006043G0050, PH01000371G0540, PH01002759G0110, PH01001962G0180, PH01003869G0060,
PH01000408G0840, PH01002172G0070, PH01002632G0250, PH01001357G0040, PH01001957G0320, PH01001008G0510, PH01002324G0370, PH01001647G0020, PH01000111G1140, PH01000736G0200, PH01001727G0260, PH01004291G0080, PH01000735G0550, PH01000380G0220, PH01000886G0120, PH01005959G0040, PH01000855G0030, PH01000471G0470, PH01003240G0030, PH01000592G0720, PH01001834G0080, PH01002527G0180, PH01003370G0010, PH01000322G0410, PH01003349G0090,
PH01000352G0040, PH01000036G1560, PH01000150G1070, PH01003941G0030, PH01000155G0900, PH01000955G0430, PH01000409G0780, PH01006110G0040, PH01003157G0140, PH01001692G0200, PH01002792G0300, PH01002712G0150, PH01001009G0710, PH01000242G0340, PH01001732G0070, PH01003247G0010, PH01003492G0210, PH01004288G0070, PH01000905G0070, PH01000254G0720, PH01000238G0560, PH01000724G0490, PH01002177G0030, PH01001579G0330, PH01000383G0420,
PH01000243G0510, PH01000834G0790, PH01000761G0640, PH01004097G0110, PH01000881G0410, PH01000348G0970, PH01005299G0070, PH01000381G0250, PH01001158G0110, PH01001543G0150, PH01001590G0270, PH01000650G0450, PH01000251G1270, PH01000005G2890, PH01004923G0080, PH01000749G0800, PH01000087G1070, PH01167417G0010, PH01000410G1090, PH01000058G1380, PH01002968G0010, PH01000315G0350, PH01000268G0540, PH01086943G0010, PH01000950G0510,
PH01159023G0010, PH01000463G0730, PH01001386G0330, PH01000309G0210, PH01003618G0060, PH01001003G0530, PH01000314G0540, PH01000062G0920, PH01000317G1120, PH01006649G0050, PH01000014G1850, PH01000836G0540, PH01000031G1760, PH01002058G0210, PH01001298G0150, PH01000277G0760, PH01001008G0250, PH01000642G0890, PH01000157G0140, PH01001836G0160, PH01000285G0760, PH01003948G0070, PH01002437G0310, PH01000210G1070, PH01001285G0370,
PH01000918G0760, PH01003162G0080, PH01000149G0440, PH01003772G0010, PH01001911G0100, PH01000038G0170, PH01000614G0500, PH01000145G1480, PH01000197G0150, PH01000095G0830, PH01005572G0030, PH01000260G0770, PH01004629G0030, PH01000147G1100, PH01002641G0080, PH01003163G0210, PH01000009G1900, PH01004461G0140, PH01000779G0530, PH01002426G0120, PH01003394G0190, PH01001088G0320, PH01004397G0010, PH01000971G0240, PH01001267G0120,
PH01002606G0030, PH01000563G0930, PH01000188G1160, PH01000387G0600, PH01000001G3260, PH01000083G1460, PH01001129G0570, PH01004589G0010, PH01000371G0270, PH01000608G0120, PH01000445G0760, PH01002183G0030, PH01001975G0240, PH01040671G0010, PH01003687G0050, PH01040902G0010, PH01001493G0480, PH01001522G0140, PH01008697G0010, PH01001117G0450, PH01001337G0370, PH01000714G0020, PH01003778G0100, PH01002440G0140, PH01000966G0060,
PH01000136G1440, PH01075898G0010, PH01001016G0170, PH01001766G0030, PH01003824G0050, PH01002944G0110, PH01000029G2160, PH01002223G0190, PH01003429G0140, PH01000005G3600, PH01000632G0580, PH01000033G0290, PH01000637G0470, PH01001492G0150, PH01001242G0230, PH01004890G0060, PH01000165G0390, PH01000448G0740, PH01001971G0300, PH01000043G0300, PH01005076G0020, PH01000227G0570, PH01001192G0030, PH01000362G0390, PH01000770G0540,
PH01003786G0170, PH01002545G0230, PH01002900G0200, PH01000931G0470, PH01000025G0550, PH01000178G0110, PH01003786G0150, PH01002898G0190, PH01003471G0090, PH01000033G1800, PH01000254G0340, PH01003460G0030, PH01002867G0220, PH01004292G0050, PH01006089G0040, PH01000875G0300, PH01001046G0110, PH01000176G1170, PH01000277G0970, PH01004271G0030, PH01000281G0410, PH01001657G0180, PH01004134G0130, PH01000074G1160, PH01000317G0650,
PH01002103G0190, PH01000394G0800, PH01004501G0060, PH01003578G0030, PH01000356G0640, PH01000154G1300, PH01000680G0290, PH01001314G0550, PH01001565G0360, PH01004779G0050, PH01000289G0490, PH01000006G0430, PH01000075G1740, PH01000378G0940, PH01003069G0150, PH01005460G0120, PH01000890G0420, PH01005470G0070, PH01000046G0140, PH01000164G0950, PH01000800G0400, PH01000031G2360, PH01001179G0470, PH01000975G0330, PH01000236G0050,
PH01000305G0070, PH01000634G0630, PH01002583G0060, PH01000386G1020, PH01000041G0310, PH01002648G0060, PH01001556G0190, PH01001037G0060, PH01000011G2580, PH01007064G0020, PH01001559G0380, PH01001334G0240, PH01000931G0600, PH01002922G0170, PH01001178G0310, PH01001050G0580, PH01000026G0680, PH01002833G0140, PH01000450G0760, PH01000176G0430, PH01000753G0340, PH01000034G1340, PH01002185G0290, PH01003679G0080, PH01004503G0030,
PH01000823G0440, PH01000313G1020, PH01003422G0200, PH01000036G2220, PH01002518G0280, PH01001879G0150, PH01001052G0180, PH01000094G1290, PH01004739G0010, PH01000193G0150, PH01000436G0400, PH01001005G0460, PH01000448G0630, PH01001158G0320, PH01005670G0050, PH01000192G0980, PH01088584G0010, PH01002667G0150, PH01000066G1340, PH01005035G0020, PH01000436G0710, PH01006899G0010, PH01000068G1560, PH01000435G0100, PH01000134G0820,
PH01000436G0720, PH01000828G0220, PH01001621G0240, PH01002028G0020, PH01002035G0220, PH01003195G0230, PH01001143G0430, PH01005701G0040, PH01000083G1370, PH01000237G1250, PH01001448G0160, PH01005755G0060, PH01000312G1120, PH01005177G0110, PH01000072G0640, PH01000002G3240, PH01001763G0380, PH01000740G0160, PH01000165G0100, PH01004832G0100, PH01000413G0960, PH01003433G0110, PH01000048G1370, PH01000880G0120, PH01002290G0150,
PH01000552G0430, PH01001744G0150, PH01000041G1650, PH01000012G1020, PH01000393G0840, PH01000082G0580, PH01002771G0320, PH01000158G1230, PH01002164G0030, PH01001379G0190, PH01000220G0050, PH01007181G0050, PH01000025G1710, PH01000147G0010, PH01002442G0260, PH01006376G0030, PH01000227G0580, PH01001251G0540, PH01003371G0130, PH01000974G0380, PH01000062G1290, PH01000258G0170, PH01000981G0170, PH01000025G0260, PH01006359G0060,
PH01000062G0590, PH01003475G0120, PH01000535G0420, PH01001572G0470, PH01005176G0030, PH01003834G0170, PH01004976G0090, PH01001070G0600, PH01001042G0370, PH01002235G0150, PH01000083G1250, PH01000093G1390, PH01000941G0150, PH01000092G0470, PH01000199G0530, PH01000192G1330, PH01000789G0740, PH01000343G0490, PH01000210G1000, PH01002206G0070, PH01000054G1690, PH01000786G0640, PH01001878G0200, PH01002592G0270, PH01001446G0050,
PH01004288G0150, PH01000388G0640, PH01001241G0530, PH01002923G0190, PH01001726G0160, PH01001940G0250, PH01001428G0280, PH01000159G1160, PH01001309G0230, PH01005781G0020, PH01001827G0280, PH01005626G0040, PH01000005G1390, PH01003062G0200, PH01005794G0050, PH01000229G1370, PH01000361G0770, PH01001228G0390, PH01001414G0030, PH01000331G1130, PH01001537G0160, PH01001110G0400, PH01000118G0230, PH01000300G0640, PH01000716G0350,
PH01003810G0010, PH01002705G0090, PH01000127G1210, PH01266103G0010, PH01000092G1460, PH01001186G0310, PH01000000G0910, PH01000606G0260, PH01000320G0640, PH01000445G0380, PH01000435G0800, PH01000597G0190, PH01007103G0020, PH01001642G0300, PH01000003G2490, PH01001604G0080, PH01000344G0180, PH01003582G0150, PH01002844G0050, PH01003042G0250, PH01000596G0230, PH01000639G0630, PH01001872G0070, PH01000276G0820, PH01000040G2170,
PH01000341G0880, PH01000110G1100, PH01001355G0070, PH01000142G1570, PH01000483G0380, PH01001538G0080, PH01002003G0190, PH01003885G0100, PH01002057G0390, PH01000001G1770, PH01000637G0590, PH01000900G0270, PH01000079G0990, PH01000680G0400, PH01000887G0320, PH01000068G1440, PH01000057G1550, PH01002348G0070, PH01000122G1400, PH01000991G0370, PH01000622G0460, PH01000070G1470, PH01000955G0570, PH01002908G0200, PH01001304G0330,
PH01000145G1080, PH01001245G0310, PH01001789G0300, PH01001177G0520, PH01000017G1220, PH01001857G0090, PH01002329G0140, PH01000071G1510, PH01001827G0220, PH01005966G0040, PH01004491G0010, PH01000133G0320, PH01003915G0050, PH01001159G0360, PH01001612G0170, PH01001624G0540, PH01000276G1340, PH01000087G1080, PH01000991G0140, PH01000123G0910, PH01000952G0480, PH01000028G0380, PH01000809G0600, PH01002839G0210, PH01003491G0180,
PH01000509G0580, PH01001962G0280, PH01000588G0480, PH01001693G0200, PH01000883G0110, PH01000949G0220, PH01001895G0410, PH01003925G0080, PH01000022G2160, PH01001393G0480, PH01000442G0300, PH01004247G0080, PH01004131G0030, PH01000012G0190, PH01004173G0100, PH01000031G0750, PH01000258G0070, PH01000160G0300, PH01000154G1520, PH01000118G0790, PH01001496G0370, PH01001412G0020, PH01000804G0400, PH01001565G0300, PH01003309G0050,
PH01000689G0700, PH01001674G0140, PH01000173G0210, PH01002060G0210, PH01002155G0240, PH01000332G0140, PH01000606G0060, PH01000882G0150, PH01000875G0370, PH01003632G0100, PH01000723G0680, PH01000182G1280, PH01001711G0360, PH01001783G0150, PH01004926G0020, PH01000224G0780, PH01000383G0700, PH01000425G0550, PH01002625G0190, PH01002840G0120, PH01000581G0080, PH01000346G0160, PH01000164G0630, PH01000110G1240, PH01000244G0450,
PH01001127G0450, PH01001153G0100, PH01000201G0400, PH01000366G0250, PH01000999G0660, PH01001083G0600, PH01000133G1420, PH01003905G0050, PH01000345G0480, PH01000401G0210, PH01002723G0300, PH01002139G0180, PH01002096G0280, PH01003418G0070, PH01000287G1050, PH01000901G0140, PH01002645G0290, PH01001391G0440, PH01000162G1160, PH01002055G0340, PH01002619G0140, PH01002455G0160, PH01000078G1270, PH01000756G0110, PH01001053G0150,
PH01003547G0120, PH01000228G0310, PH01007086G0020, PH01001212G0190, PH01155022G0010, PH01001400G0040, PH01001050G0390, PH01000002G0490, PH01012102G0010, PH01000078G1720, PH01000826G0830, PH01000162G1410, PH01001235G0220, PH01000080G0600, PH01000955G0520, PH01000602G0210, PH01000817G0010, PH01000990G0070, PH01001378G0110, PH01000978G0590, PH01001388G0110, PH01000616G0280, PH01000117G0540, PH01000890G0410, PH01001723G0310,
PH01000056G0640, PH01000190G1360, PH01000337G0560, PH01000173G0200, PH01000548G0610, PH01005969G0060, PH01001206G0610, PH01001090G0640, PH01000095G0540, PH01000643G0660, PH01000072G1090, PH01000320G0990, PH01004034G0090, PH01002041G0150, PH01000287G1090, PH01000850G0350, PH01000133G1190, PH01001558G0380, PH01000264G0610, PH01001636G0330, PH01000266G0160, PH01000468G0130, PH01000007G1960, PH01003579G0150, PH01000307G0680,
PH01001507G0440, PH01000473G0840, PH01003830G0170, PH01001229G0370, PH01001517G0140, PH01000212G1260, PH01003184G0220, PH01000004G1140, PH01000817G0040, PH01000129G1420, PH01000223G0920, PH01000243G0550, PH01001688G0440, PH01005036G0050, PH01000471G0140, PH01000820G0440, PH01000002G3170, PH01000026G1270, PH01000342G0580, PH01151607G0010, PH01000533G0920, PH01003139G0130, PH01001586G0310, PH01000650G0470, PH01000759G0680,
PH01000764G0520, PH01000265G0070, PH01000256G0990, PH01005057G0010, PH01000042G1230, PH01001587G0110, PH01000652G0130, PH01001743G0120, PH01000575G0120, PH01000716G0080, PH01001892G0430, PH01000450G0700, PH01000011G2810, PH01000363G0710, PH01000645G0040, PH01000478G1050, PH01000430G0050, PH01000764G0680, PH01000021G1320, PH01000186G1180, PH01001497G0170, PH01000161G0970, PH01001299G0250, PH01002358G0080, PH01001281G0320,
PH01000049G2050, PH01002095G0070, PH01004691G0100, PH01000496G0250, PH01000012G0160, PH01002383G0120, PH01001006G0590, PH01000012G2000, PH01000032G0820, PH01000468G0770, PH01003106G0080, PH01001201G0540, PH01003264G0110, PH01001852G0420, PH01000003G2120, PH01001827G0190, PH01001371G0060, PH01001269G0350, PH01002390G0050, PH01003492G0050, PH01000224G0170, PH01000533G0950, PH01002782G0350, PH01000103G0270, PH01005177G0120,
PH01000002G2770, PH01000822G0290, PH01004654G0090, PH01001125G0420, PH01001135G0280, PH01000050G1790, PH01000716G0130, PH01003448G0180, PH01000410G0400, PH01000612G0270, PH01001506G0150, PH01000144G0920, PH01000421G0660, PH01009771G0010, PH01000247G1150, PH01000093G0840, PH01000490G0100, PH01000567G0300, PH01000783G0750, PH01000064G0890, PH01000008G1030, PH01003102G0030, PH01001042G0390, PH01001075G0100, PH01000998G0220,
PH01000429G0990, PH01000548G0750, PH01000050G0170, PH01002956G0040, PH01000496G0330, PH01000291G0150, PH01001641G0050, PH01004256G0050, PH01000650G0460, PH01001170G0370, PH01002437G0340, PH01000086G0290, PH01000145G0580, PH01006302G0070, PH01003318G0020, PH01001684G0040, PH01000254G0800, PH01003367G0200, PH01000697G0140, PH01000002G0640, PH01004445G0050, PH01003174G0240, PH01000004G1580, PH01001838G0200, PH01000771G0270,
PH01000808G0320, PH01004002G0020, PH01000345G0750, PH01003328G0010, PH01000106G1130, PH01000058G1430, PH01081018G0010, PH01000035G2280, PH01000748G0630, PH01001239G0620, PH01000109G0750, PH01001533G0290, PH01000563G0540, PH01002393G0130, PH01001031G0140, PH01000073G1270, PH01001410G0050, PH01002604G0050, PH01000323G0670, PH01001286G0190, PH01001274G0330, PH01000475G0360, PH01002946G0060, PH01000920G0080, PH01005347G0090,
PH01002106G0270, PH01000042G1480, PH01000018G2350, PH01000324G0960, PH01000353G0570, PH01000631G0700, PH01000192G0950, PH01000570G0160, PH01000327G0410, PH01004112G0150, PH01003154G0180, PH01000135G0290, PH01001177G0570, PH01000331G0420, PH01000933G0440, PH01001080G0230, PH01003123G0070, PH01000180G1010, PH01000717G0260, PH01001858G0120, PH01000038G1730, PH01000107G1720, PH01000187G1190, PH01000198G0670, PH01002417G0210,
PH01027760G0010, PH01001554G0310, PH01005514G0020, PH01000345G0840, PH01002206G0170, PH01000256G0550, PH01000078G1090, PH01001431G0050, PH01000282G0580, PH01000804G0610, PH01000174G0150, PH01000045G1260, PH01000146G0460, PH01000502G0600, PH01000977G0140, PH01002056G0330, PH01007343G0030, PH01000140G0500, PH01000445G0570, PH01000736G0450, PH01002653G0160, PH01000457G0550, PH01000301G0870, PH01001631G0140, PH01000553G0220,
PH01004931G0020, PH01000492G0110, PH01002111G0010, PH01000650G0190, PH01000433G0800, PH01000818G0190, PH01003428G0130, PH01000381G0050, PH01006283G0060, PH01000255G0610, PH01007831G0010, PH01000213G0590, PH01002461G0070, PH01000853G0120, PH01000111G0470, PH01000274G0530, PH01001057G0380, PH01004525G0030, PH01000993G0650, PH01000430G0330, PH01000161G1110, PH01003738G0030, PH01000680G0450, PH01002083G0140, PH01002727G0130,
PH01002861G0090, PH01000068G0760, PH01004821G0050, PH01000341G0890, PH01000072G1310, PH01004097G0030, PH01000490G0360, PH01000920G0250, PH01000090G1620, PH01000953G0380, PH01002240G0030, PH01000842G0670, PH01001328G0130, PH01000243G0110, PH01089942G0010, PH01000164G1140, PH01000276G1330, PH01000301G0590, PH01001547G0210, PH01000513G0120, PH01002204G0220, PH01000416G0980, PH01002328G0120, PH01001725G0380, PH01001215G0340,
PH01006123G0050, PH01003205G0010, PH01000036G1880, PH01000570G0480, PH01000857G0540, PH01000325G0910, PH01063137G0010, PH01000811G0200, PH01000270G0760, PH01000689G0180, PH01003576G0150, PH01000002G0760, PH01002090G0210, PH01001164G0590, PH01001018G0370, PH01002007G0280, PH01000752G0630, PH01000408G0180, PH01001228G0360, PH01001567G0470, PH01004023G0160, PH01002448G0300, PH01001910G0450, PH01000041G0200, PH01000264G0200,
PH01003322G0270, PH01000765G0580, PH01004574G0120, PH01000083G0330, PH01000289G0910, PH01001117G0590, PH01000004G3680, PH01001655G0060, PH01000042G1290, PH01005827G0040, PH01000772G0320, PH01004624G0130, PH01001239G0420, PH01000044G0090, PH01003585G0020, PH01000705G0540, PH01001751G0140, PH01001811G0140, PH01005060G0020, PH01000474G0310, PH01000674G0270, PH01000440G0510, PH01000186G1270, PH01002426G0230, PH01000193G0960,
PH01001070G0330, PH01001166G0570, PH01000144G1380, PH01002998G0320, PH01000394G0340, PH01000111G1510, PH01000633G0240, PH01000333G1160, PH01000932G0360, PH01000411G0240, PH01000044G0910, PH01001676G0070, PH01000327G0480, PH01004055G0040, PH01003453G0200, PH01000803G0040, PH01000060G0050, PH01001071G0480, PH01000235G0770, PH01000488G0670, PH01001454G0120, PH01000511G0150, PH01000143G1390, PH01001620G0080, PH01000022G1910,
PH01004022G0080, PH01002268G0030, PH01000863G0530, PH01000045G1570, PH01000916G0360, PH01002329G0320, PH01001537G0200, PH01002312G0230, PH01000036G1850, PH01001753G0040, PH01000736G0120, PH01003475G0070, PH01005544G0050, PH01001439G0160, PH01005115G0100, PH01001269G0070, PH01000323G0500, PH01003207G0090, PH01001618G0340, PH01002535G0020, PH01002189G0040, PH01001457G0010, PH01000524G0490, PH01003001G0210, PH01000014G2500,
PH01000474G0440, PH01000154G1380, PH01000922G0370, PH01002395G0290, PH01001807G0140, PH01000183G0280, PH01000877G0410, PH01001732G0120, PH01001770G0010, PH01001154G0260, PH01001268G0460, PH01003848G0120, PH01000002G2710, PH01005298G0020, PH01000092G0290, PH01000525G0030, PH01000768G0220, PH01001018G0350, PH01000286G0270, PH01000651G0690, PH01000612G0220, PH01003488G0150, PH01001059G0370, PH01000200G0520, PH01004804G0020,
PH01001484G0280, PH01000158G1240, PH01013008G0010, PH01000443G0160, PH01002763G0330, PH01000347G1380, PH01000014G1060, PH01000083G0320, PH01000412G0320, PH01000444G0090, PH01003016G0230, PH01002010G0120, PH01001601G0110, PH01001591G0190, PH01004727G0150, PH01000076G2100, PH01000423G0870, PH01001171G0120, PH01004270G0150, PH01000185G0450, PH01000591G0710, PH01000725G0030, PH01000145G1240, PH01000918G0140, PH01000199G0110,
PH01000143G1300, PH01003096G0100, PH01000338G0420, PH01000664G0450, PH01002779G0140, PH01001214G0380, PH01004434G0140, PH01000439G1090, PH01000018G1890, PH01000406G0390, PH01002245G0100, PH01000836G0100, PH01000069G0950, PH01002427G0020, PH01000359G0640, PH01000353G0190, PH01000397G0550, PH01000017G0910, PH01000144G1010, PH01000147G1310, PH01005718G0080, PH01006576G0030, PH01000363G0960, PH01000021G0420, PH01001937G0150,
PH01000280G1140, PH01001288G0100, PH01000206G0390, PH01000027G2330, PH01001405G0460, PH01005240G0030, PH01000233G0290, PH01002432G0280, PH01000925G0720, PH01000002G4280, PH01000086G1000, PH01003619G0110, PH01003191G0030
